Lipoprotein biosynthesis (signal peptide cleavage) in Neorickettsia risticii str. Illinois

Class: Protein modification. Proteins placed by automatic annotation (unreviewed entries).

Other members. Genes: lspA (NRI_0879, C6V627)
